Organism: Stutzerimonas stutzeri ATCC 17588 = LMG 11199. Proteins placed by automatic annotation (unreviewed entries).

Other members. Genes: lspA (PSTAB_0867, F8GZ76), lspA (PSTAB_2797, F8H5R1)

Pathway: lipoprotein biosynthesis (signal peptide cleavage) (protein modification) in Stutzerimonas stutzeri ATCC 17588 = LMG 11199.
